pentose phosphate pathway (oxidative branch) I

Organism: Oryza sativa japonica
Source: OryzaCyc PMN 17 (computationally predicted pathway/genome database)

Reactions in order:
1. D-glucopyranose 6-phosphate + NADP+ => 6-phospho D-glucono-1,5-lactone + NADPH + H+ (EC 1.1.1.49; GLU6PDEHYDROG-RXN)
   enzyme: glucose-6-phosphate dehydrogenase (NADP(+)), encoded by Os03g0318500, Os03g0412800, Os07g0406300, Os04g0485300, Os02g0600400
2. 6-phospho D-glucono-1,5-lactone + H2O => H+ + D-gluconate 6-phosphate (EC 3.1.1.31; 6PGLUCONOLACT-RXN)
   enzyme: 6-phosphogluconolactonase, encoded by Os07g0604000, Os03g0416500, Os09g0529100, Os08g0547100
3. D-gluconate 6-phosphate + NADP+ => D-ribulose 5-phosphate + CO2 + NADPH (EC 1.1.1.44; RXN-9952)
   enzyme: phosphogluconate dehydrogenase (NADP(+)-dependent, decarboxylating), encoded by Os11g0484500, Os06g0111500

Genes (11): Os03g0318500, Os03g0412800, Os07g0406300, Os04g0485300, Os02g0600400, Os07g0604000, Os03g0416500, Os09g0529100, Os08g0547100, Os11g0484500, Os06g0111500

Identifier: OXIDATIVEPENT-PWY
Pathway class: Pentose Phosphate Pathways
Part of: pentose phosphate pathway
Linked pathways: D-ribulose 5-phosphate -> pentose phosphate pathway (non-oxidative branch) I

Summary:
Supporting evidence for this pathway in Oryza sativa Japonica Group: This pathway is on the list of Common Viridiplantae Pathways (CVP) generated for the COMET project, which includes pathways that are thought to be present in all or most Viridiplantae species including algae. All UPP pathways are automatically imported into databases regardless of Pathologic predictions. Summary from MetaCyc: General Background The common glycolysis pathway, used by most organisms for the catabolism of glucose and related sugars, can be regarded as both an energy-producing catabolic pathway and an anabolic pathway, producing pyruvate, which can be converted to acetyl-CoA by EC 1.2.1.104. While acetyl-CoA can be fed to the TCA cycle for further energy production, it is also used as a biosynthestic precursor for many types of biomolecules (e.g. fatty acids). However, glycolysis is unable to produce 5-carbon sugars such as D-ribose, which are essential for the biosynthesis of DNA and RNA, neither can it form the 4-carbon sugar D-erythrose 4-phosphate, a precursor of aromatic amino acids and pyridoxal 5'-phosphate, or the 7-carbon sugar D-sedoheptulose 7-phosphate, a precursor for lipid A. The pentose phosphate pathway is an alternative way of oxidizing glucose that is targeted at anabolic reactions. The pathway fulfills two anabolic roles: it produces NADPH, making it a major source of reducing equivalents for biosynthetic reactions, and it produces C4, C5, and C7 sugars [PMID 13129245, 13174590, 14790817, 14285485]. About This Pathway The pentose phosphate pathway is an important member of central metabolism, as it supplies three of the 13 precursor metabolites (compounds needed for the biosyntheses): D-ribose 5-phosphate, D-sedoheptulose 7-phosphate, and D-erythrose 4-phosphate. For convenience, the pentose phosphate pathway is commonly divided into its preliminary oxidative portion and the subsequent non-oxidative portion. The unidirectional oxidative branch fulfills two roles of the pathway - it produces a pentose sugar (D-ribulose 5-phosphate) from the hexose β-D-glucose 6-phosphate, and it produces two equivalents of NADPH in the process. The non-oxidative branch of composed of a series of rearrangements catalyzed by an isomerase, an epimerase, a transketolase, and a transaldolase, involving a C3 compound (D-glyceraldehyde 3-phosphate), a C4 compound (D-erythrose 4-phosphate), C5 compounds (D-ribulose 5-phosphate, D-xylulose 5-phosphate, and D-ribose 5-phosphate), a C6 compound (β-D-fructofuranose 6-phosphate), and a C7 compound (D-sedoheptulose 7-phosphate). Unlike the oxidative branch, the non-oxidative branch is fully reversible, allowing for different molecules to enter the pathway at different stages and be transformed to any other intermediate in this branch. No energy or reducing power is produced by the non-oxidative branch - it's sole purpose is carbon rearrangements. In prokaryotes and animals the pentose phosphate pathway takes place in the cytosol, the same location as glycolysis. In plants, the oxidative part of the pathway also takes place in plastids.
